Organism: Tenuifilum thalassicum 38H-str, genome GCF_013265555.1 (Bacteroidota); 6 of 6 orthologous groups of one pathway present.

- RnfA, Na+-translocating ferredoxin:NAD+ oxidoreductase RNF, RnfA subunit (COG4657; EC 7.2.1.2): FHG85_RS03975 (WP_173073209.1, 191 aa)
  2 reduced [2Fe-2S]-[ferredoxin] + Na(+)(in) + NAD(+) + H(+) = 2 oxidized [2Fe-2S]-[ferredoxin] + Na(+)(out) + NADH
- RnfB, Na+-translocating ferredoxin:NAD+ oxidoreductase RNF, RnfB subunit (COG2878; EC 7.2.1.2): FHG85_RS03950 (WP_173073201.1, 288 aa), FHG85_RS04495 (WP_173073381.1, 578 aa)
  2 reduced [2Fe-2S]-[ferredoxin] + Na(+)(in) + NAD(+) + H(+) = 2 oxidized [2Fe-2S]-[ferredoxin] + Na(+)(out) + NADH
- RnfC, Na+-translocating ferredoxin:NAD+ oxidoreductase  RNF, RnfC subunit (COG4656; EC 7.2.1.2): FHG85_RS03955 (WP_173073203.1, 443 aa)
  2 reduced [2Fe-2S]-[ferredoxin] + Na(+)(in) + NAD(+) + H(+) = 2 oxidized [2Fe-2S]-[ferredoxin] + Na(+)(out) + NADH
- RnfD, Na+-translocating ferredoxin:NAD+ oxidoreductase  RNF, RnfD subunit (COG4658; EC 7.2.1.2): FHG85_RS03960 (WP_173073205.1, 334 aa)
  2 reduced [2Fe-2S]-[ferredoxin] + Na(+)(in) + NAD(+) + H(+) = 2 oxidized [2Fe-2S]-[ferredoxin] + Na(+)(out) + NADH
- RnfE, Na+-translocating ferredoxin:NAD+ oxidoreductase  RNF, RnfE subunit (COG4660; EC 7.2.1.2): FHG85_RS03970 (WP_173073207.1, 203 aa)
  2 reduced [2Fe-2S]-[ferredoxin] + Na(+)(in) + NAD(+) + H(+) = 2 oxidized [2Fe-2S]-[ferredoxin] + Na(+)(out) + NADH
- RnfG, Na+-translocating ferredoxin:NAD+ oxidoreductase RNF, RnfG subunit (COG4659; EC 7.2.1.2): FHG85_RS03965 (WP_173076744.1, 192 aa)
  2 reduced [2Fe-2S]-[ferredoxin] + Na(+)(in) + NAD(+) + H(+) = 2 oxidized [2Fe-2S]-[ferredoxin] + Na(+)(out) + NADH

Pathway or system: Na+-translocating Fd:NADH oxidoreductase.
